One subsystem of EMBL GEMs Glaciecola punicea ACAM 611, a genome-scale metabolic model of Glaciecola punicea ACAM 611: 9 reactions and 13 genes.
The model file names no subsystems; reactions are grouped by the subsystem or pathway that their identifiers have in BiGG, VMH, KEGG or MetaCyc, so a group may be only a fragment of its pathway.

1. Acetate kinase, EC 2.7.2.15
   Acetate + ATP ⇌ Acetyl phosphate + ADP  (cytosol)
   Genes: WP_006002377.1 or WP_006007351.1

2. Phosphotransacetylase, EC 2.3.1.8
   Acetyl-CoA + Phosphate ⇌ Acetyl phosphate + Coenzyme A  (cytosol)
   Genes: WP_006002375.1

3. Acetyl-CoA synthetase, EC 6.2.1.1
   Acetate + ATP + Coenzyme A → Acetyl-CoA + AMP + Diphosphate  (cytosol)
   Genes: WP_006002941.1

4. Aldose reductase (acetol)
   Acetol + H+ + Nicotinamide adenine dinucleotide phosphate - reduced → (S)-Propane-1,2-diol + Nicotinamide adenine dinucleotide phosphate  (cytosol)

5. D-lactate dehydrogenase, EC 1.1.1.28
   D-Lactate + Nicotinamide adenine dinucleotide ⇌ H+ + Nicotinamide adenine dinucleotide - reduced + Pyruvate  (cytosol)
   Genes: WP_006006037.1

6. Sodium transport out via ABC system, EC 3.6.3.15, 3.6.3.7
   ATP [cytosol] + H2O [cytosol] + Sodium [cytosol] → ADP [cytosol] + H+ [cytosol] + Phosphate [cytosol] + Sodium [extracellular space]
   Genes: WP_006003151.1 and WP_006003153.1

7. Oxaloacetate decarboxylase, EC 4.1.1.3
   H+ + Oxaloacetate → CO2 + Pyruvate  (cytosol)
   Genes: WP_006003295.1

8. Alcohol dehydrogenase  reverse rxn  acetaldehyde   ethanol, EC 1.1.1.71
   Acetaldehyde + H+ + Nicotinamide adenine dinucleotide - reduced → Ethanol + Nicotinamide adenine dinucleotide  (cytosol)
   Genes: WP_006003972.1 or WP_006006752.1

9. Alcohol dehydrogenase (ethanol), EC 1.1.1.71
   Ethanol + Nicotinamide adenine dinucleotide ⇌ Acetaldehyde + H+ + Nicotinamide adenine dinucleotide - reduced  (cytosol)
   Genes: WP_006002772.1 or WP_006003972.1 or WP_006004201.1 or WP_006006752.1 or WP_006006999.1

Genes: WP_006002377.1, WP_006007351.1, WP_006002941.1, WP_006003972.1, WP_006006752.1, WP_006002772.1, WP_006004201.1, WP_006006999.1, WP_006006037.1, WP_006003151.1, WP_006003153.1, WP_006003295.1, WP_006002375.1

Subsystem: Pyruvate metabolism